L-isoleucine biosynthesis in Streptomyces kanamyceticus

Class: Amino-acid biosynthesis. Proteins placed by automatic annotation (unreviewed entries).

Sub-pathway: 2-oxobutanoate from pyruvate
Step 1 of 3: (R)-citramalate synthase (EC 2.3.3.21). Genes: CP970_12575 (A0A5J6GCF3)
  pyruvate + acetyl-CoA + H2O = (3R)-citramalate + CoA + H(+) [RHEA:19045]

Sub-pathway: L-isoleucine from 2-oxobutanoate
Step 1 of 4: acetolactate synthase (EC 2.2.1.6). Genes: CP970_12750 (A0A5J6G9D5), ilvN (CP970_12745, A0A5J6GAP2)
  2 pyruvate + H(+) = (2S)-2-acetolactate + CO2 [RHEA:25249]
Step 2 of 4: ketol-acid reductoisomerase (NADP(+)) (EC 1.1.1.86); ketol-acid reductoisomerase [NAD(P)(+)] (EC 1.1.1.383). Genes: ilvC (CP970_12740, A0A5J6GCP8)
  (2R)-2,3-dihydroxy-3-methylbutanoate + NADP(+) = (2S)-2-acetolactate + NADPH + H(+) [RHEA:22068]
  (2R,3R)-2,3-dihydroxy-3-methylpentanoate + NADP(+) = (S)-2-ethyl-2-hydroxy-3-oxobutanoate + NADPH + H(+) [RHEA:13493]
Step 3 of 4: dihydroxy-acid dehydratase (EC 4.2.1.9). Genes: ilvD (CP970_18880, A0A5J6GDR2)
  (2R,3R)-2,3-dihydroxy-3-methylpentanoate = (S)-3-methyl-2-oxopentanoate + H2O [RHEA:27694]
  (2R)-2,3-dihydroxy-3-methylbutanoate = 3-methyl-2-oxobutanoate + H2O [RHEA:24809]
Step 4 of 4: branched-chain-amino-acid transaminase (EC 2.6.1.42). Genes: CP970_40300 (A0A5J6GPK6), CP970_12620 (A0A5J6GTI1)
  L-valine + 2-oxoglutarate = 3-methyl-2-oxobutanoate + L-glutamate [RHEA:24813]
  L-leucine + 2-oxoglutarate = 4-methyl-2-oxopentanoate + L-glutamate [RHEA:18321]
  L-isoleucine + 2-oxoglutarate = (S)-3-methyl-2-oxopentanoate + L-glutamate [RHEA:24801]

Not placed at a step:
Other members. Genes: CP970_15800 (A0A5J6GCF5)
